Organism: Vaccinium macrocarpon
Source: MapMan bin assignment (PLAZA 5.0)

Genes assigned to this bin (1):
- vmacro19533

MapMan bin: DNA damage response > DNA repair polymerase activities > DNA polymerase kappa (POLK)
Identifier: 14.2.3
Parent bin: DNA damage response > DNA repair polymerase activities
